MapMan bin: Multi-process regulation > phosphoinositide signalling > phosphoinositide homeostasis > phosphatidylinositol 4-kinase activities
Species: Solanum tuberosum
Database: MapMan bin assignment (Mercator4 v7, UniTato)
Identifier: 27.6.2.3
Parent bin: Multi-process regulation > phosphoinositide signalling > phosphoinositide homeostasis
Child terms with annotated genes: Multi-process regulation > phosphoinositide signalling > phosphoinositide homeostasis > phosphatidylinositol 4-kinase activities > phosphatidylinositol 4-kinase (PI4K-alpha) complex (13); 27 > 6 > 2 > 3 > 2 (1); Multi-process regulation > phosphoinositide signalling > phosphoinositide homeostasis > phosphatidylinositol 4-kinase activities > phosphatidylinositol 4-kinase *(PI4K-gamma1/5/6) (3); Multi-process regulation > phosphoinositide signalling > phosphoinositide homeostasis > phosphatidylinositol 4-kinase activities > phosphatidylinositol 4-kinase *(PI4K-gamma2/3/4) (4)

Multi-process regulation > phosphoinositide signalling > phosphoinositide homeostasis > phosphatidylinositol 4-kinase activities > phosphatidylinositol 4-kinase (PI4K-alpha) complex (13):
- Soltu.DM.01G027220
- Soltu.DM.01G027240
- Soltu.DM.01G040280
- Soltu.DM.04G010620
- Soltu.DM.04G032590
- Soltu.DM.06G001950
- Soltu.DM.06G014500
- Soltu.DM.06G025010
- Soltu.DM.09G021670
- Soltu.DM.10G012590
- Soltu.DM.11G004590
- Soltu.DM.11G016350
- Soltu.DM.11G016840

27 > 6 > 2 > 3 > 2 (1):
- Soltu.DM.11G008100

Multi-process regulation > phosphoinositide signalling > phosphoinositide homeostasis > phosphatidylinositol 4-kinase activities > phosphatidylinositol 4-kinase *(PI4K-gamma1/5/6) (3):
Soltu.DM.04G000250 Soltu.DM.10G030120 Soltu.DM.05G001470

Multi-process regulation > phosphoinositide signalling > phosphoinositide homeostasis > phosphatidylinositol 4-kinase activities > phosphatidylinositol 4-kinase *(PI4K-gamma2/3/4) (4):
Soltu.DM.01G035110, Soltu.DM.03G022540, Soltu.DM.05G020170, Soltu.DM.08G029330
